A KEGG organism pathway
Organism: Chryseobacterium gleum (Prokaryotes > Bacteria > Bacteroidota > Chryseobacterium)
The steps and any description are KEGG's general ones. This genome's genes are matched to them by orthology.

## Genes
recJ (NCTC11432_03844): Single-stranded-DNA-specific exonuclease recJ [K07462; EC 3.1.-.-]
ssb_1 (NCTC11432_00692): Helix-destabilizing protein [K03111]
ssb_2 (NCTC11432_01010): Helix-destabilizing protein [K03111]
ssb_3 (NCTC11432_01437): Helix-destabilizing protein [K03111]
ssb_4 (NCTC11432_02229): Helix-destabilizing protein [K03111]
ssb_5 (NCTC11432_04688): Helix-destabilizing protein [K03111]
ssb_6 (NCTC11432_04806): Helix-destabilizing protein [K03111]
recF (NCTC11432_01713): DNA replication and repair protein recF [K03629]
NCTC11432_04212: DNA repair protein RecO [K03584]
recR (NCTC11432_04427): Recombination protein RecR [K06187]
recA (NCTC11432_02591): Recombinase [K03553]
polA (NCTC11432_04501): DNA polymerase I [K02335; EC 2.7.7.7]
ruvA (NCTC11432_03996): Holliday junction ATP-dependent DNA helicase RuvA [K03550]
ruvB (NCTC11432_02779): Holliday junction ATP-dependent DNA helicase RuvB [K03551; EC 5.6.2.4]
ruvC (NCTC11432_02895): Crossover junction endodeoxyribonuclease RuvC [K01159; EC 3.1.21.10]
recG (NCTC11432_04220): ATP-dependent DNA helicase recG [K03655; EC 5.6.2.4]
dnaE_1 (NCTC11432_00412): DNA polymerase III subunit alpha [K02337; EC 2.7.7.7]
dnaE_4 (NCTC11432_04654): DNA polymerase III subunit alpha [K02337; EC 2.7.7.7]
dnaE_7 (NCTC11432_05156): DNA polymerase III subunit alpha [K02337; EC 2.7.7.7]
dnaN (NCTC11432_01664): DNA polymerase III subunit beta [K02338; EC 2.7.7.7]
dnaX (NCTC11432_00278): DNA polymerase III subunit tau [K02343; EC 2.7.7.7]
NCTC11432_00115: DNA polymerase III subunit delta [K02340; EC 2.7.7.7]
NCTC11432_01922: DNA polymerase III subunit delta' [K02341; EC 2.7.7.7]
dinG_1 (NCTC11432_00982): Probable ATP-dependent helicase dinG homolog [K02342; EC 2.7.7.7]
NCTC11432_02420: DNA polymerase III subunit epsilon [K02342; EC 2.7.7.7]
dinG_2 (NCTC11432_03122): Probable ATP-dependent helicase dinG homolog [K02342; EC 2.7.7.7]
priA (NCTC11432_05222): Primosomal protein N' [K04066; EC 5.6.2.4]

Name of this pathway: Homologous recombination - Chryseobacterium gleum
KEGG pathway cgle03440
Class: Genetic Information Processing > Replication and repair
